# RNA biosynthesis > RNA polymerase I-dependent transcription > transcription initiation factor (CCG/MEE12)

Organism: Lupinus albus
Source: MapMan bin assignment (PLAZA 5.0)

Genes assigned to this bin (1):
- Lalb_Chr14g0368981

Identifier: 15.2.3
Parent bin: RNA biosynthesis > RNA polymerase I-dependent transcription
